A KEGG organism pathway
Organism: Paraburkholderia tropica (Prokaryotes > Bacteria > Betaproteobacteria > Paraburkholderia)
Genes are placed on KEGG's reference pathway by orthology. The organism may not use every step.
Only part of this genome's gene assignments is listed here.

Reactions:
  Palmitoyl-CoA => Hexadecanoic acid. Palmitoyl-CoA + H2O <=> CoA + Hexadecanoic acid (R01274, EC 3.1.2.-). Catalysed by acyl-CoA thioesterase: G5S35_12230.

The pathway described above: Biosynthesis of unsaturated fatty acids - Paraburkholderia tropica
KEGG pathway ptro01040
Class: Metabolism > Lipid metabolism
